Organism: Dictyostelium discoideum

Inferred computationally, by protein orthology, from the curated human pathway; names of forms and residue numbers follow that pathway's proteins.

Steps, following the curated links (steps without a link are placed after those that make their inputs):

Step 1. Translocation of PDK1 to Plasma membrane
Reaction: PIP3, PI(3,4)P2 [plasma membrane] + PDPK1 (pdkA) [cytosol] -> PDK1:PIP2,PIP3 [plasma membrane]
Where:
  PIP3, PI(3,4)P2 = any of PIP3, PI(3,4)P2
  PIP3 = 1-phosphatidyl-1D-myo-inositol 3,4,5-trisphosphate(7-)
  PI(3,4)P2 = 1-phosphatidyl-1D-myo-inositol 3,4-bisphosphate
  PDK1:PIP2,PIP3 = complex of PIP3, PI(3,4)P2, PDPK1 (pdkA)
Evidence (PubMed): 10698680
Leads to: step 2

Step 2. Translocation of PKC theta to plasma membrane
Reaction: Homologues of PRKCQ [cytosol] + DAGs [plasma membrane] -> PKC-theta (open): DAG [plasma membrane]
Where:
  Homologues of PRKCQ = any of PRKCQ (pkbA), PRKCQ (DDB_G0288795)
  DAGs = diglyceride
  PKC-theta (open): DAG = complex of Homologues of PRKCQ, DAGs
Evidence (PubMed): 11358993, 12473184, 16978534, 17548359

Step 3. Phosphorylation of PKC theta
Reaction: p-Y90-PKC-theta:DAG [plasma membrane] + 3 ATP [cytosol] -> Active PKC theta bound to DAG [plasma membrane] + 3 ADP [cytosol]
Enzyme or catalyst: PDK1:PIP2,PIP3 [plasma membrane], protein serine/threonine kinase activity (EC 2.7.11.-)
Where:
  p-Y90-PKC-theta:DAG = complex of DAGs, Homologues of p-Y90-PRKCQ
  Homologues of p-Y90-PRKCQ = any of p-Y90-PRKCQ (pkbA), p-Y90-PRKCQ (DDB_G0288795)
  p-Y90-PRKCQ (pkbA): with O4'-phospho-L-tyrosine at 90
  p-Y90-PRKCQ (DDB_G0288795): with O4'-phospho-L-tyrosine at 90
  Active PKC theta bound to DAG = complex of Homologues of p-Y90,T538,S676,S695-PRKCQ, DAGs
  Homologues of p-Y90,T538,S676,S695-PRKCQ = any of p-Y90,T538,S676,S695-PRKCQ (pkbA), p-Y90,T538,S676,S695-PRKCQ (DDB_G0288795)
  p-Y90,T538,S676,S695-PRKCQ (pkbA): with O4'-phospho-L-tyrosine at 90, O-phospho-L-threonine at 538, O-phospho-L-serine at 676, O-phospho-L-serine at 695
  p-Y90,T538,S676,S695-PRKCQ (DDB_G0288795): with O4'-phospho-L-tyrosine at 90, O-phospho-L-threonine at 538, O-phospho-L-serine at 676, O-phospho-L-serine at 695
Evidence (PubMed): 12473184, 16978534

Step 4. PTEN dephosphorylates PIP3
Reaction: PIP3 [plasma membrane] + H2O [cytosol] -> PIP2 [plasma membrane] + Pi [cytosol]
Enzyme or catalyst: PTEN [cytosol], phosphatidylinositol-3,4,5-trisphosphate 3-phosphatase activity (EC 3.1.3.67)
Where:
  PIP2 = 1-phosphatidyl-1D-myo-inositol 4,5-bisphosphate(5-)
Evidence (PubMed): 9593664, 9811831, 12808147, 8681945, 10555148
Follows, from another pathway: PI(4,5)P2 is phosphorylated to PI(3,4,5)P3 by PIK3C[1] at the plasma membrane; PI(3,4)P2 is phosphorylated to PI(3,4,5)P3 by PIP5K1A-C at the plasma membrane
Leads on, in another pathway, to: PI(4,5)P2 is phosphorylated to PI(3,4,5)P3 by PIK3C[1] at the plasma membrane; PI(4,5)P2 is hydrolysed to I(1,4,5)P3 and DAG by cytosolic PLC[2] at the plasma membrane; PI(4,5)P2, PI(3,4)P2 and PI(3,4,5)P3 are dephosphorylated to PI5P, PI3P and PI(3,4)P by INPP5F at the endosome membrane; PI(4,5)P2 is hydrolysed to I(1,4,5)P3 and DAG by tethered PLC[1] at the plasma membrane; PI(4,5)P2 is dephosphorylated to PI4P by SYNJ/INPP5[1] at the plasma membrane

Genes (4): DDB_G0288795, pdkA, pkbA, pteN

Name of the pathway: Downstream TCR signaling
Reactome R-DDI-202424

Parent pathway: TCR signaling

Evidence (PubMed): 15084594